Citrate cycle (TCA cycle) in Nocardia asiatica NBRC 100129
Subsystem of 1206721.4 (emmamglass/ProbioticsAndWomensHealth), a genome-scale metabolic model of Nocardia asiatica NBRC 100129. It holds 13 reactions and 23 genes.
The model file names no subsystems; reactions are grouped by the subsystem or pathway that their identifiers have in BiGG, VMH, KEGG or MetaCyc, so a group may be only a fragment of its pathway.
Identifiers like nbr:O3I_028540 are KEGG genes, often of other species, which seem to stand in for this genome's matching genes.

1. Malate Dehydrogenase (Nad) (rxn34245_c), EC 1.1.1.299, 1.1.1.37
   L-Malate + NAD <=> Oxaloacetate + NADH + H+  (cytosol)
   Genes: nbr:O3I_028540

2. Citrate Synthase (rxn34204_c), EC 2.3.3.1, 2.3.3.16, 2.3.3.3
   H2O + Acetyl-CoA + Oxaloacetate => Citrate + CoA + H+  (cytosol)
   Genes: spse:SULPSESMR1_04147 or nfa:NFA_6610 or nah:F5544_03650 or noz:DMB37_10445

3. Aconitate Hydratase (rxn33231_c), EC 4.2.1.3, 4.2.1.4
   Citrate <=> H2O + cis-Aconitate  (cytosol)
   Genes: nah:F5544_27340

4. Aconitate Hydratase, Cytoplasmic, Putative / Citrate Hydro-Lyase/Aconitase, Putative (rxn34304_c), EC 4.2.1.3
   cis-Aconitate + H2O <=> Isocitrate  (cytosol)
   Genes: nah:F5544_27340

5. Isocitrate:Nadp+ Oxidoreductase (rxn32171_c), EC 1.1.1.42
   NADP + Isocitrate <=> NADPH + H+ + Oxalosuccinate  (cytosol)
   Genes: nfa:NFA_9230

6. IDH (ambiguous) (rxn25051_c), EC 1.1.1.42, 4.1.1.-
   Oxalosuccinate + H+ => CO2 + 2-Oxoglutarate  (cytosol)
   Genes: nfa:NFA_9230

7. 2-Oxoglutarate Dehydrogenase E1 Component, Putative / Oxoglutarate Decarboxylase, Putative / Alpha-Ketoglutaric Dehydrogenase, Putative (rxn31217_c), EC 1.2.4.2
   2-Oxoglutarate + TPP + H+ => 3-Carboxy-1-hydroxypropyl-ThPP + CO2  (cytosol)
   Genes: bsd:BLASA_3982

8. 2-oxoglutarate dehydrogenase E1 component, putative / oxoglutarate decarboxylase, putative / alpha-ketoglutaric dehydrogenase, putative (rxn31243_c), EC 1.2.4.2
   3-Carboxy-1-hydroxypropyl-ThPP + Enzyme N6-(lipoyl)lysine <=> S-Succinyldihydrolipoamide-E + TPP  (cytosol)
   Genes: bsd:BLASA_3982

9. 2-oxoacid dehydrogenase family protein (rxn31235_c), EC 2.3.1.61
   Succinyl-CoA + Dihydrolipoamide-E <=> S-Succinyldihydrolipoamide-E + CoA  (cytosol)
   Genes: ncy:NOCYR_1805

10. Complex_II (rxn30643_c), EC 1.3.5.1
   Q + Succinate <=> Fumarate + QH2  (cytosol)
   Genes: sutk:FG381_00475 or ncy:NOCYR_1013 or caba:SBC2_75270 or noz:DMB37_26400 or nbr:O3I_041740 or ams:AMIS_73760 or noz:DMB37_20640 or nfa:NFA_9470 or nah:F5544_06425

11. Fumarate Hydratase (rxn33856_c), EC 4.2.1.2
   L-Malate <=> H2O + Fumarate  (cytosol)
   Genes: noz:DMB37_14895 or nah:F5544_26870

12. Succinate Thiokinase (rxn28991_c), EC 6.2.1.5
   ATP + CoA + Succinate <=> ADP + Phosphate + Succinyl-CoA  (cytosol)
   Genes: nfa:NFA_49900 or nfa:NFA_49910

13. Pyruvic Carboxylase (rxn28116_c), EC 6.4.1.1
   ATP + Pyruvate + H2CO3 => ADP + Phosphate + Oxaloacetate + H+  (cytosol)
   Genes: nbr:O3I_031555

Genes: nbr:O3I_028540, sutk:FG381_00475, ncy:NOCYR_1013, caba:SBC2_75270, noz:DMB37_26400, nbr:O3I_041740, ams:AMIS_73760, noz:DMB37_20640, nfa:NFA_9470, nah:F5544_06425, spse:SULPSESMR1_04147, nfa:NFA_6610, nah:F5544_03650, noz:DMB37_10445, nah:F5544_27340, bsd:BLASA_3982, ncy:NOCYR_1805, nfa:NFA_9230, noz:DMB37_14895, nah:F5544_26870, nfa:NFA_49900, nfa:NFA_49910, nbr:O3I_031555